# Sphingolipid metabolism - Xenorhabdus nematophila ATCC 19061
KEGG pathway xne00600
Organism: Xenorhabdus nematophila ATCC 19061 (Prokaryotes > Bacteria > Enterobacteria > Xenorhabdus)
Projected from a reference pathway through KEGG orthologs, so not all of it need apply to this organism.
Class: Metabolism > Lipid metabolism

## Reactions
- Gangliotriaosylceramide-II3 sulfate => Lactosylceramide sulfate. Gangliotriaosylceramide-II3 sulfate + H2O <=> Lactosylceramide sulfate + N-Acetyl-D-galactosamine (R12963, EC 3.2.1.52). Catalysed by hexosaminidase: XNC1_1359.
- Globoside => alpha-D-Galactosyl-(1->4)-beta-D-galactosyl-(1->4)-beta-D-glucosyl-(1<->1)-ceramide. alpha-D-Galactosyl-(1->4)-beta-D-galactosyl-(1->4)-beta-D-glucosyl-(1<->1)-ceramide + N-Acetyl-D-galactosamine <=> Globoside + H2O (R04184, EC 3.2.1.52). Catalysed by hexosaminidase: XNC1_1359.
- N-Acetyl-D-galactosaminyl-(N-acetylneuraminyl)-D-galactosyl-D-glucosylceramide => GM3. N-Acetyl-D-galactosaminyl-(N-acetylneuraminyl)-D-galactosyl-D-glucosylceramide + H2O <=> GM3 + N-Acetyl-D-galactosamine (R04586, EC 3.2.1.52). Catalysed by hexosaminidase: XNC1_1359.
- GA2 => Lactosylceramide. GA2 + H2O <=> Lactosylceramide + N-Acetyl-D-galactosamine (R03492, EC 3.2.1.52). Catalysed by hexosaminidase: XNC1_1359.
